NADH dehydrogenase in Metabacillus sediminilitoris DSL-17

Genome GCF_009720625.1 (Bacilli); 1 of 15 orthologous groups present.

- NuoL, Membrane H+-translocase/NADH:ubiquinone oxidoreductase subunit 5 (chain L)/Multisubunit Na+/H+ antiporter, MnhA subunit (COG1009; EC 7.1.1.2): GMB29_RS22770 (WP_136352630.1, 801 aa)
  a ubiquinone + NADH + 5 H(+)(in) = a ubiquinol + NAD(+) + 4 H(+)(out)
Not found in this genome: NuoB (COG0377), NuoD (COG0649), NuoK (COG0713), NuoA (COG0838), NuoJ (COG0839), NuoC (COG0852), NuoH (COG1005), NuoN (COG1007), NuoM (COG1008), NuoG (COG1034), NuoI (COG1143), NuoF (COG1894), NuoE (COG1905), NDUFA12 (COG3761)
